C5-branched dibasic acid metabolism in Mus pahari
Subsystem of 10093 (GEMsforTrophicLevels), a genome-scale metabolic model of Mus pahari. It holds 8 reactions and 3 genes.

1. HMR_8664, EC 4.2.1.56
   (3S)-citramalyl-CoA <=> H2O + itaconyl-CoA  (mitochondria)

2. HMR_8662, EC 6.2.1.5
   CoA + GTP + itaconate <=> GDP + itaconyl-CoA + Pi  (mitochondria)
   Genes: (Suclg1 and Suclg2) or (Suclg1 and Sucla2)

3. HMR_8663, EC 6.2.1.5
   ADP + itaconyl-CoA + Pi <=> ATP + CoA + itaconate  (mitochondria)
   Genes: (Suclg1 and Suclg2) or (Suclg1 and Sucla2)

4. HMR_8665, EC 4.2.1.56
   (3S)-citramalyl-CoA <=> H2O + mesaconyl-CoA  (mitochondria)

5. HMR_8667, EC 6.2.1.5
   ADP + mesaconyl-CoA + Pi <=> ATP + CoA + mesaconate  (mitochondria)
   Genes: (Suclg1 and Suclg2) or (Suclg1 and Sucla2)

6. HMR_8668, EC 6.2.1.5
   CoA + GTP + mesaconate <=> GDP + mesaconyl-CoA + Pi  (mitochondria)
   Genes: (Suclg1 and Suclg2) or (Suclg1 and Sucla2)

7. HMR_8669
   H2O + mesaconyl-CoA => acetyl-CoA + pyruvate  (mitochondria)

8. HMR_8666, EC 4.1.3.25
   (3S)-citramalyl-CoA => acetyl-CoA + pyruvate  (mitochondria)

Genes: Suclg1, Suclg2, Sucla2